Organism: Mucilaginibacter achroorhodeus. Proteins placed by automatic annotation (unreviewed entries).

Sub-pathway: phenylpyruvate from prephenate
Step 1 of 1: prephenate dehydratase (EC 4.2.1.51). Genes: FPZ42_12265 (A0A563U246)
  prephenate + H(+) = 3-phenylpyruvate + CO2 + H2O [RHEA:21648]

Pathway: L-phenylalanine biosynthesis (amino-acid biosynthesis) in Mucilaginibacter achroorhodeus.
